A KEGG organism pathway
Organism: Aliinostoc sp. HNIBRCY26 (Prokaryotes > Bacteria > Cyanobacteriota > Aliinostoc)
Derived from the reference map by orthology, which does not show that the pathway is active here.
Only part of this genome's gene assignments is listed here.

Reaction sequence 1:
1) L-Proline => (S)-1-Pyrroline-5-carboxylate. L-Proline + Quinone <=> (S)-1-Pyrroline-5-carboxylate + Hydroquinone (R01253, EC 1.5.5.2). Catalysed by RHH-type transcriptional regulator, proline utilization regulon repressor / proline dehydrogenase / delta 1-pyrroline-5-carboxylate dehydrogenase: pruA (ACQFX9_10135).
2) (S)-1-Pyrroline-5-carboxylate <=> L-Glutamate 5-semialdehyde. L-Glutamate 5-semialdehyde <=> (S)-1-Pyrroline-5-carboxylate + H2O (R03314). Non-enzymatic.
3) L-Glutamate 5-semialdehyde => L-Glutamate. L-Glutamate 5-semialdehyde + NADP+ + H2O <=> L-Glutamate + NADPH + H+ (R13148, EC 1.2.1.88). Catalysed by RHH-type transcriptional regulator, proline utilization regulon repressor / proline dehydrogenase / delta 1-pyrroline-5-carboxylate dehydrogenase: pruA.

Further reactions:
- Agmatine => Putrescine. Agmatine + H2O <=> Putrescine + Urea (R01157, EC 3.5.3.11). Catalysed by agmatinase: speB (ACQFX9_13710).
- L-Glutamate => L-Glutamyl 5-phosphate. ATP + L-Glutamate <=> ADP + L-Glutamyl 5-phosphate (R00239, EC 2.7.2.11). Catalysed by glutamate 5-kinase: proB (ACQFX9_29405).
- L-Glutamate 5-semialdehyde => L-Glutamate. L-Glutamate 5-semialdehyde + NAD+ + H2O <=> L-Glutamate + NADH + H+ (R00245, EC 1.2.1.88). Catalysed by RHH-type transcriptional regulator, proline utilization regulon repressor / proline dehydrogenase / delta 1-pyrroline-5-carboxylate dehydrogenase: pruA.
- (S)-1-Pyrroline-5-carboxylate => L-Glutamate. (S)-1-Pyrroline-5-carboxylate + NAD+ + 2 H2O <=> L-Glutamate + NADH + H+ (R00707, EC 1.2.1.88). Catalysed by RHH-type transcriptional regulator, proline utilization regulon repressor / proline dehydrogenase / delta 1-pyrroline-5-carboxylate dehydrogenase: pruA.
- L-4-Hydroxyglutamate semialdehyde => L-erythro-4-Hydroxyglutamate. L-erythro-4-Hydroxyglutamate + NADH + H+ <=> L-4-Hydroxyglutamate semialdehyde + NAD+ + H2O (R05051, EC 1.2.1.88). Catalysed by RHH-type transcriptional regulator, proline utilization regulon repressor / proline dehydrogenase / delta 1-pyrroline-5-carboxylate dehydrogenase: pruA.
- L-1-Pyrroline-3-hydroxy-5-carboxylate => L-erythro-4-Hydroxyglutamate. L-1-Pyrroline-3-hydroxy-5-carboxylate + NAD+ + 2 H2O <=> L-erythro-4-Hydroxyglutamate + NADH + H+ (R04444, EC 1.2.1.88). Catalysed by RHH-type transcriptional regulator, proline utilization regulon repressor / proline dehydrogenase / delta 1-pyrroline-5-carboxylate dehydrogenase: pruA.
- L-1-Pyrroline-3-hydroxy-5-carboxylate => L-erythro-4-Hydroxyglutamate. L-1-Pyrroline-3-hydroxy-5-carboxylate + NADP+ + 2 H2O <=> L-erythro-4-Hydroxyglutamate + NADPH + H+ (R04445, EC 1.2.1.88). Catalysed by RHH-type transcriptional regulator, proline utilization regulon repressor / proline dehydrogenase / delta 1-pyrroline-5-carboxylate dehydrogenase: pruA.

Name of this pathway: Arginine and proline metabolism - Aliinostoc sp. HNIBRCY26
KEGG pathway alih00330
Class: Metabolism > Amino acid metabolism

Modules complete in this genome:
- Proline degradation, proline => glutamate (M00970)
